CesA-4
Organism: Zea mays

Ligands in cell-cell communication lists:
1. A0A317Y5S0: listed by PlantPhoneDB; from orthologs
2. A0A317Y6F6: listed by PlantPhoneDB; from orthologs
3. A0A3L6E1W8: listed by PlantPhoneDB; from orthologs
4. A0A3L6FUS7: listed by PlantPhoneDB; from orthologs
5. A0A3L6G9X2: listed by PlantPhoneDB; from orthologs
6. B4F8B6: listed by PlantPhoneDB; from orthologs
7. B4FEH6: listed by PlantPhoneDB; from orthologs
8. B4FM74: listed by PlantPhoneDB; from orthologs
9. B4FPR9: listed by PlantPhoneDB; from orthologs
10. B4G1H3: listed by PlantPhoneDB; from orthologs
11. B6TE04: listed by PlantPhoneDB; from orthologs
12. B6TWW2: listed by PlantPhoneDB; from orthologs
13. B8A2D7: listed by PlantPhoneDB; from orthologs